Organism: Brassica napus
Source: MapMan bin assignment (PLAZA 5.0)

Genes assigned to this bin (4):
A06p30980, A09p08620, C03p61980, C09p09730

MapMan bin: Coenzyme metabolism > FMN/FAD biosynthesis > bifunctional GTP cyclohydrolase II (RibA) and DHBP synthase (RibB)
Identifier: 7.10.3
Parent bin: Coenzyme metabolism > FMN/FAD biosynthesis
